Amino acid metabolism > amino acid degradation > gamma-aminobutyrate (GABA) > gamma-aminobutyric acid pyruvate transaminase
Physcomitrium patens, MapMan bin assignment (MapMan store resource 542)

Identifier: 4.6.2.1
Parent bin: Amino acid metabolism > amino acid degradation > gamma-aminobutyrate (GABA)

Genes assigned to this bin (2):
- pp3c1_32910v3.1
- pp3c6_25350v3.1
